Activation of pre-replication complex

Organism: Populus trichocarpa
Source: Plant Reactome R-PTI-9645850

Inferred computationally, by protein orthology, from the curated rice pathway; names of forms and residue numbers follow that pathway's proteins.

Part of: G1/S transition

Steps in order:

Step 1. Association of TOPBP1 with CDC45
Reaction: LOC7454686 + LOC18099602 → TOPBP1:CDC45
Compartment: nucleoplasm
Where:
  TOPBP1:CDC45 = complex of LOC7454686, LOC18099602
Leads to: step 2

Step 2. Recruitment of CDC45
Reaction: MCM10:active pre-RC + TOPBP1:CDC45 [nucleoplasm] → MCM10:active pre-RC:CDC45:TOPBP1 [nucleoplasm]
Where:
  MCM10:active pre-RC = complex of MCM2-7, origin of replication, LOC7472118, ORC1-6
  MCM2-7 = complex of LOC18094485, LOC7472571, LOC7456349, Homologues of MCM5, LOC7491459, LOC7491255
  Homologues of MCM5 = any of LOC7455664, LOC7489472
  ORC1-6 = complex of LOC7467361, LOC18096982, LOC7465625, LOC7488381, LOC7494090, LOC7495305
  MCM10:active pre-RC:CDC45:TOPBP1 = complex of TOPBP1:CDC45, MCM10:active pre-RC
Leads to: step 3

Step 3. Association of RPA proteins with Pre-RC at origin
Reaction: MCM10:active pre-RC:CDC45:TOPBP1 + RPA-B + RPA-C → MCM10:active pre-RC:CDC45:TOPBP1:RPA-BC
Compartment: nucleoplasm
Where:
  RPA-B = complex of LOC18105740, Homologues of RPA2A, Homologues of RPA3
  Homologues of RPA2A = any of LOC7488964, LOC18100495, LOC18100764
  Homologues of RPA3 = any of Potri.006G212100.v4.1, Potri.006G211900.v4.1
  RPA-C = complex of Homologues of RPA3, Ghost homologue of RPA1C, Ghost homologue of RPA2C
  MCM10:active pre-RC:CDC45:TOPBP1:RPA-BC = complex of MCM10:active pre-RC:CDC45:TOPBP1, RPA-B, RPA-C
Leads to: step 5, step 4

Step 4. Binding of DNA polymerase epsilon at origin
Reaction: origin of replication + POLE → POLE:origin complex
Compartment: nucleoplasm
Activated by: MCM10:active pre-RC:CDC45:TOPBP1:RPA-BC
Where:
  POLE = complex of Ghost homologue of POLE1, LOC7454020
  POLE:origin complex = complex of POLE, origin of replication
Leads to: step 5

Step 5. Binding of DNA polymerase alpha:primase at origin
Reaction: DNA polymerase alpha:primase + POLE:origin complex → DNA polymerase alpha:primase:POLE:origin complex
Compartment: nucleoplasm
Where:
  DNA polymerase alpha:primase = complex of LOC7483107, LOC18102432, LOC7481211, Ghost homologue of POLA4
  DNA polymerase alpha:primase:POLE:origin complex = complex of LOC7483107, LOC18102432, LOC7481211, Ghost homologue of POLA4, 2 Ghost homologue of POLE1, Ghost homologue of POLE2, LOC7454020, origin of replication
Leads on, in another pathway, to: Synthesis of 6-10 nucelotide RNA primer at origin (in DNA replication Initiation)

Step 6. Displacement of CDC6 from pre-replication complex
Reaction: Pre-RC → Origin:ORC:MCM2-7 + LOC7478539
Compartment: nucleoplasm
Where:
  Pre-RC = complex of 2 MCM2-7, ORC1-6, LOC7478539
  Origin:ORC:MCM2-7 = complex of 2 MCM2-7, Origin of replication:ORC1-6
  Origin of replication:ORC1-6 = complex of ORC1-6, origin of replication
Leads to: step 7

Step 7. Association of MCM10 with pre-replication complex
Reaction: Origin:ORC:MCM2-7 [nucleoplasm] + LOC7472118 [nucleoplasm] → MCM10:active pre-RC

Genes (27): LOC18094485, LOC18096982, LOC18099602, LOC18100495, LOC18100764, LOC18102432, LOC18105740, LOC7454020, LOC7454686, LOC7455664, LOC7456349, LOC7465625, LOC7467361, LOC7472118, LOC7472571, LOC7478539, LOC7481211, LOC7483107, LOC7488381, LOC7488964, LOC7489472, LOC7491255, LOC7491459, LOC7494090, LOC7495305, Potri.006G211900.v4.1, Potri.006G212100.v4.1